EMBL GEMs Rickettsia asembonensis NMRCii: Oxidative Phosphorylation
Organism: Rickettsia asembonensis NMRCii
10 reactions and 12 genes.
The model file names no subsystems; reactions are grouped by the subsystem or pathway that their identifiers have in BiGG, VMH, KEGG or MetaCyc, so a group may be only a fragment of its pathway.

1. Calcium transport via ABC system (CA2abc), EC 3.6.3.8
   ATP [cytosol] + H2O [cytosol] + Calcium [extracellular space] -> ADP [cytosol] + Calcium [cytosol] + H+ [cytosol] + Phosphate [cytosol]

2. Cytochrome oxidase bd (ubiquinol-8: 2 protons) (periplasm) (CYTBDpp)
   2 H+ [cytosol] + 0.5 O2 [cytosol] + Ubiquinol-8 [cytosol] -> H2O [cytosol] + Ubiquinone-8 [cytosol] + 2 H+ [periplasm]
   Genes: WP_041078707.1 and WP_041078710.1

3. Dimethyl sulfoxide reductase (Demethylmenaquinol 8) (DMSOR2e)
   2-Demethylmenaquinol 8 [cytosol] + Dimethyl sulfoxide [extracellular space] -> 2-Demethylmenaquinone 8 [cytosol] + Dimethyl sulfide [extracellular space] + H2O [extracellular space]

4. NADH dehydrogenase (ubiquinone-8 ) (NADH5)
   H+ + NADH + Ubiquinone-8 -> NAD+ + Ubiquinol-8  (cytosol)
   Genes: WP_041079481.1

5. NAD transhydrogenase (NADTRHD), EC 1.6.1.3
   NAD+ + NADPH -> NADH + NADP+  (cytosol)
   Genes: WP_041078137.1 and WP_041078419.1

6. NAD(P) transhydrogenase (THD2), EC 1.6.1.1
   NADH [cytosol] + NADP+ [cytosol] + 2 H+ [extracellular space] -> 2 H+ [cytosol] + NAD+ [cytosol] + NADPH [cytosol]
   Genes: WP_041078137.1 and WP_041078419.1

7. NAD(P) transhydrogenase (periplasm) (THD2pp), EC 1.6.1.1
   NADH [cytosol] + NADP+ [cytosol] + 2 H+ [periplasm] -> 2 H+ [cytosol] + NAD+ [cytosol] + NADPH [cytosol]
   Genes: WP_041078137.1 and WP_041078419.1

8. Thioredoxin reductase (NADPH) (TRDR), EC 1.8.1.9
   H+ + NADPH + Oxidized thioredoxin -> NADP+ + Reduced thioredoxin  (cytosol)
   Genes: WP_041078520.1 or WP_041078995.1 or (WP_041078945.1 and WP_041078995.1)

9. CYO1b
   0.5 O2 + 2 Ferrocytochrome c C42H53FeN8O6S2 -> H2O + 2 Ferricytochrome c  (cytosol)
   Genes: WP_041077674.1 and WP_041077679.1 and WP_041078917.1 and WP_041079370.1

10. CYO1 KT (CYO1_KT)
   2 H+ [cytosol] + Ubiquinol-8 [cytosol] + 2 Ferricytochrome c [cytosol] -> Ubiquinone-8 [cytosol] + 2 H+ [periplasm] + 2 Ferrocytochrome c C42H53FeN8O6S2 [cytosol]

Genes: WP_041077674.1, WP_041077679.1, WP_041078917.1, WP_041079370.1, WP_041078707.1, WP_041078710.1, WP_041079481.1, WP_041078137.1, WP_041078419.1, WP_041078520.1, WP_041078995.1, WP_041078945.1